Glutathione metabolism in Anaerococcus senegalensis JC48
Subsystem of AGORA2 Anaerococcus senegalensis JC48, a genome-scale metabolic model of Anaerococcus senegalensis JC48, version 2.01. It holds 3 reactions and 5 genes.

- L-cysteinylglycine + H2O -> L-cysteine + Glycine in the cytosol. Alanyl Aminopeptidase (Cys-Gly) (EC 3.4.11.1, 3.4.11.2, 3.4.11.23, 3.4.13.-, 3.4.13.18), encoded by ASHG_RS01405 or (ASHG_RS05235 or ASHG_RS02495) or ASHG_RS06635.
- ATP + L-cysteine + L-glutamate -> ADP + gamma-L-Glutamyl-L-cysteine + H+ + phosphate in the cytosol. Gamma-Glutamylcysteine Synthetase (EC 6.3.2.2), encoded by ASHG_RS08415.
- L-cysteinylglycine + L-glutamate -> Reduced glutathione + H2O in the cytosol. Gamma-glutamyltransferase (EC 2.3.2.2), no gene assigned.

Genes: ASHG_RS01405, ASHG_RS05235, ASHG_RS02495, ASHG_RS06635, ASHG_RS08415